EMBL GEMs Meiothermus rufus DSM 22234: Tyrosine, Tryptophan, and Phenylalanine Metabolism
Organism: Meiothermus rufus DSM 22234
22 reactions and 25 genes.
The model file names no subsystems; reactions are grouped by the subsystem or pathway that their identifiers have in BiGG, VMH, KEGG or MetaCyc, so a group may be only a fragment of its pathway.

1. 3-deoxy-D-arabino-heptulosonate 7-phosphate synthetase, EC 2.5.1.54
   D-Erythrose 4-phosphate + H2O + Phosphoenolpyruvate → 2-Dehydro-3-deoxy-D-arabino-heptonate 7-phosphate + Phosphate  (cytosol)
   Genes: WP_027882110.1 or WP_027882396.1

2. 3-dehydroquinate synthase, EC 4.2.3.4
   2-Dehydro-3-deoxy-D-arabino-heptonate 7-phosphate → 3-Dehydroquinate + Phosphate  (cytosol)
   Genes: WP_027882565.1

3. 3-dehydroquinate dehydratase, irreversible, EC 4.2.1.10
   3-Dehydroquinate → 3-Dehydroshikimate + H2O  (cytosol)
   Genes: WP_027882222.1

4. Shikimate dehydrogenase, EC 1.1.1.282
   3-Dehydroshikimate + H+ + NADPH ⇌ NADP+ + Shikimate  (cytosol)
   Genes: WP_027882276.1

5. Shikimate kinase, EC 2.7.1.71
   ATP + Shikimate → ADP + H+ + Shikimate 5-phosphate  (cytosol)
   Genes: WP_027882568.1

6. 3-phosphoshikimate 1-carboxyvinyltransferase, EC 2.5.1.19
   Phosphoenolpyruvate + Shikimate 5-phosphate ⇌ 5-O-(1-Carboxyvinyl)-3-phosphoshikimate + Phosphate  (cytosol)
   Genes: WP_027881206.1

7. Chorismate synthase, EC 4.2.3.5
   5-O-(1-Carboxyvinyl)-3-phosphoshikimate → Chorismate + Phosphate  (cytosol)
   Genes: WP_027882564.1

8. Anthranilate synthase, EC 4.1.3.27
   Chorismate + L-Glutamine → Anthranilate + L-Glutamate + H+ + Pyruvate  (cytosol)
   Genes: WP_027882702.1 or WP_027882908.1 or (WP_027882700.1 and WP_027882702.1)

9. Anthranilate phosphoribosyltransferase, EC 2.4.2.18
   Anthranilate + 5-Phospho-alpha-D-ribose 1-diphosphate → Diphosphate + N-(5-Phospho-D-ribosyl)anthranilate  (cytosol)
   Genes: WP_027882702.1 or WP_027882706.1

10. Phosphoribosylanthranilate isomerase (irreversible), EC 5.3.1.24
   N-(5-Phospho-D-ribosyl)anthranilate → 1-(2-Carboxyphenylamino)-1-deoxy-D-ribulose 5-phosphate  (cytosol)
   Genes: WP_027882973.1

11. Indole-3-glycerol-phosphate synthase, EC 4.1.1.48
   1-(2-Carboxyphenylamino)-1-deoxy-D-ribulose 5-phosphate + H+ → C'-(3-Indolyl)-glycerol 3-phosphate + CO2 + H2O  (cytosol)
   Genes: WP_027882607.1

12. Tryptophan synthase (indoleglycerol phosphate), EC 4.2.1.20
   C'-(3-Indolyl)-glycerol 3-phosphate + L-Serine → Glyceraldehyde 3-phosphate + H2O + L-Tryptophan  (cytosol)
   Genes: WP_027881984.1 and WP_027881985.1

13. Tryptophan synthase (indoleglycerol phosphate), EC 4.2.1.20
   C'-(3-Indolyl)-glycerol 3-phosphate → Glyceraldehyde 3-phosphate + Indole  (cytosol)
   Genes: WP_027881984.1

14. Tryptophan synthase (indole), EC 4.2.1.20
   Indole + L-Serine → H2O + L-Tryptophan  (cytosol)
   Genes: WP_027881985.1

15. Phenylalanine transaminase, EC 2.6.1.9
   2-Oxoglutarate + L-Phenylalanine ⇌ L-Glutamate + Phenylpyruvate  (cytosol)
   Genes: WP_027881726.1 or WP_027881728.1 or WP_027881970.1 or WP_027882324.1 or WP_027882354.1 or WP_036270536.1

16. Tyrosine transaminase, EC 2.6.1.1, 2.6.1.5, 2.6.1.57
   2-Oxoglutarate + L-Tyrosine ⇌ 3-(4-Hydroxyphenyl)pyruvate + L-Glutamate  (cytosol)
   Genes: WP_027881726.1 or WP_027881728.1 or WP_027882354.1 or WP_036270536.1

17. Indolepyruvate ferredoxin oxidoreductase (hydroxyphenylpyvurate)
   3-(4-Hydroxyphenyl)pyruvate + CoA + Ferredoxin (oxidized form 4:2) ⇌ CO2 + H+ + 4 Hydroxyphenylacetyl CoA C29H42N7O18P3S + Ferredoxin (reduced form 4:2)  (cytosol)

18. Indolepyruvate ferredoxin oxidoreductase
   CoA + Indolepyruvate + Ferredoxin (oxidized form 4:2) ⇌ CO2 + H+ + Ferredoxin (reduced form 4:2) + S-2-(indol-3-yl)acetyl-CoA  (cytosol)

19. Chorismate mutase, EC 5.4.99.5
   Chorismate → Prephenate  (cytosol)
   Genes: WP_027882396.1 or WP_027882555.1

20. Prephenate dehydrogenase, EC 1.3.1.12
   NAD+ + Prephenate → 3-(4-Hydroxyphenyl)pyruvate + CO2 + NADH  (cytosol)
   Genes: WP_027881206.1 or WP_027882109.1

21. Prephenate dehydratase, EC 4.2.1.91
   H+ + Prephenate → CO2 + H2O + Phenylpyruvate  (cytosol)
   Genes: WP_027882016.1

22. Quinate dehydrogenase, EC 1.1.1.282
   NAD+ + Quinate ⇌ 3-Dehydroquinate + 2 H+ + NADH  (cytosol)
   Genes: WP_027882276.1